Organism: Blastococcus saxobsidens. Proteins placed by automatic annotation (unreviewed entries).

Sub-pathway: L-leucine from 3-methyl-2-oxobutanoate
Step 1 of 4: 2-isopropylmalate synthase (EC 2.3.3.13). Genes: leuA (BKA19_3985, A0A4Q7YC57)
  3-methyl-2-oxobutanoate + acetyl-CoA + H2O = (2S)-2-isopropylmalate + CoA + H(+) [RHEA:21524]
Step 2 of 4: 3-isopropylmalate dehydratase (EC 4.2.1.33). Genes: leuC (BKA19_2479, A0A4Q7Y868), leuD (BKA19_2478, A0A4Q7Y8X7)
  (2R,3S)-3-isopropylmalate = (2S)-2-isopropylmalate [RHEA:32287]
Step 3 of 4: 3-isopropylmalate dehydrogenase (EC 1.1.1.85). Genes: leuB (BKA19_2496, A0A4Q7Y7V0)
  (2R,3S)-3-isopropylmalate + NAD(+) = 4-methyl-2-oxopentanoate + CO2 + NADH [RHEA:32271]
Step 4 of 4: branched-chain-amino-acid transaminase (EC 2.6.1.42). Genes: BKA19_2358 (A0A4Q7Y9B3)
  L-valine + 2-oxoglutarate = 3-methyl-2-oxobutanoate + L-glutamate [RHEA:24813]
  L-leucine + 2-oxoglutarate = 4-methyl-2-oxopentanoate + L-glutamate [RHEA:18321]
  L-isoleucine + 2-oxoglutarate = (S)-3-methyl-2-oxopentanoate + L-glutamate [RHEA:24801]

Pathway: L-leucine biosynthesis (amino-acid biosynthesis) in Blastococcus saxobsidens.
